Lipoprotein biosynthesis (diacylglyceryl transfer) in Chlorobium ferrooxidans DSM 13031

Class: Protein modification. Proteins placed by automatic annotation (unreviewed entries).

Member: phosphatidylglycerol--prolipoprotein diacylglyceryl transferase (EC 2.5.1.145). Genes: lgt (CferDRAFT_1501, Q0YSN0)
  L-cysteinyl-[prolipoprotein] + a 1,2-diacyl-sn-glycero-3-phospho-(1'-sn-glycerol) = an S-1,2-diacyl-sn-glyceryl-L-cysteinyl-[prolipoprotein] + sn-glycerol 1-phosphate + H(+) [RHEA:56712]
